L-phenylalanine biosynthesis in Gluconobacter roseus NBRC 3990

Class: Amino-acid biosynthesis. Proteins placed by automatic annotation (unreviewed entries).

Sub-pathway: phenylpyruvate from prephenate
Step 1 of 1: prephenate dehydratase (EC 4.2.1.51). Genes: pheA (GRO01_13320, A0A4Y3M730)
  prephenate + H(+) = 3-phenylpyruvate + CO2 + H2O [RHEA:21648]
